Ribosome - Leuconostoc gelidum JB7
KEGG pathway lge03010
Organism: Leuconostoc gelidum JB7 (Prokaryotes > Bacteria > Bacilli > Leuconostoc)
The steps and any description are KEGG's general ones. This genome's genes are matched to them by orthology.
Class: Genetic Information Processing > Translation

Genes
- C269_05580: ribosomal protein S1 [K02945]
- rpsB (C269_04335): 30S ribosomal protein S2 [K02967]
- C269_08255: 30S ribosomal protein S3 [K02982]
- rpsD (C269_01660): 30S ribosomal protein S4 [K02986]
- C269_08205: 30S ribosomal protein S5 [K02988]
- C269_01380: 30S ribosomal protein S6 [K02990]
- C269_08325: 30S ribosomal protein S7 [K02992]
- rpsH (C269_08220): 30S ribosomal protein S8 [K02994]
- rpsI (C269_08115): 30S ribosomal protein S9 [K02996]
- rpsJ (C269_08290): 30S ribosomal protein S10 [K02946]
- C269_08165: 30S ribosomal protein S11 [K02948]
- rpsL (C269_08330): 30S ribosomal protein S12 [K02950]
- rpsM (C269_08170): 30S ribosomal protein S13 [K02952]
- rpsN (C269_03855): 30S ribosomal protein S14 [K02954]
- rpsO (C269_02540): 30S ribosomal protein S15 [K02956]
- C269_03310: SSU ribosomal protein S16P [K02959]
- C269_08240: 30S ribosomal protein S17 [K02961]
- rpsR (C269_01390): 30S ribosomal protein S18 [K02963]
- rpsS (C269_08265): 30S ribosomal protein S19 [K02965]
- rpsT (C269_02535): 30S ribosomal protein S20 [K02968]
- rpsU (C269_05635): 30S ribosomal protein S21 [K02970]
- rplA (C269_01705): 50S ribosomal protein L1 [K02863]
- rplB (C269_08270): 50S ribosomal protein L2 [K02886]
- rplC (C269_08285): 50S ribosomal protein L3 [K02906]
- rplD (C269_08280): 50S ribosomal protein L4 [K02926]
- rplE (C269_08225): 50S ribosomal protein L5 [K02931]
- C269_08215: 50S ribosomal protein L6 [K02933]
- C269_01715: 50S ribosomal protein L7/L12 [K02935]
- C269_01400: 50S ribosomal protein L9 [K02939]
- rplJ (C269_01710): 50S ribosomal protein L10 [K02864]
- rplK (C269_01700): 50S ribosomal protein L11 [K02867]
- rplM (C269_08120): 50S ribosomal protein L13 [K02871]
- rplN (C269_08235): 50S ribosomal protein L14 [K02874]
- C269_08195: 50S ribosomal protein L15 [K02876]
- rplP (C269_08250): 50S ribosomal protein L16 [K02878]
- rplQ (C269_08155): 50S ribosomal protein L17 [K02879]
- rplR (C269_08210): 50S ribosomal protein L18 [K02881]
- rplS (C269_03205): 50S ribosomal protein L19 [K02884]
- C269_06155: 50S ribosomal protein L20 [K02887]
- C269_04155: 50S ribosomal protein L21 [K02888]
- rplV (C269_08260): 50S ribosomal protein L22 [K02890]
- C269_08275: 50S ribosomal protein L23 [K02892]
- rplX (C269_08230): 50S ribosomal protein L24 [K02895]
- rpmA (C269_04160): 50S ribosomal protein L27 [K02899]
- rpmB (C269_06375): 50S ribosomal protein L28 [K02902]
- C269_08245: 50S ribosomal protein L29 [K02904]
- rpmD (C269_08200): 50S ribosomal protein L30 [K02907]
- C269_07205: 50S ribosomal protein L31 type B [K02909]
- rpmF (C269_03560): 50S ribosomal protein L32 [K02911]
- C269_01685: 50S ribosomal protein L33 [K02913]
- rpmG (C269_03850): 50S ribosomal protein L33 [K02913]
- rpmH (C269_09035): 50S ribosomal protein L34 [K02914]
- rpmI (C269_06160): 50S ribosomal protein L35 [K02916]
- C269_08175: 50S ribosomal protein L36 [K02919]
- C269_r09209: 16S ribosomal RNA [K01977]
- C269_r09211: 16S ribosomal RNA [K01977]
- C269_r09213: 16S ribosomal RNA [K01977]
- C269_r09215: 16S ribosomal RNA [K01977]
- C269_r09217: 23S ribosomal RNA [K01980]
- C269_r09219: 23S ribosomal RNA [K01980]
- C269_r09221: 23S ribosomal RNA [K01980]
- C269_r09223: 23S ribosomal RNA [K01980]
- C269_r09201: 5S ribosomal RNA [K01985]
- C269_r09203: 5S ribosomal RNA [K01985]
- C269_r09205: 5S ribosomal RNA [K01985]
- C269_r09207: 5S ribosomal RNA [K01985]
